Protein neddylation in Vitrella brassicaformis

Class: Protein modification. Proteins placed by automatic annotation (unreviewed entries).

Other members. Genes: Vbra_21892 (A0A0G4G293), Vbra_22674 (A0A0G4G654)
